A KEGG organism pathway
Organism: Paenacidovorax monticola (Prokaryotes > Bacteria > Betaproteobacteria > Paenacidovorax)
The steps and any description are KEGG's general ones. This genome's genes are matched to them by orthology.

Reactions:
  Formamide => Ammonia. Formamide + H2O <=> Formate + Ammonia (R00524, EC 3.5.1.49). Catalysed by formamidase: H9L24_14840.
  alpha-Aminopropiononitrile => Alanine. alpha-Aminopropiononitrile + 2 H2O <=> Alanine + Ammonia (R03542, EC 3.5.5.1). Catalysed by nitrilase: H9L24_13140.
  gamma-Amino-gamma-cyanobutanoate => Glutamate. gamma-Amino-gamma-cyanobutanoate + 2 H2O <=> Glutamate + Ammonia (R01887, EC 3.5.5.1). Catalysed by nitrilase: H9L24_13140.
  L-Asparagine => L-Aspartate. L-Asparagine + H2O <=> L-Aspartate + Ammonia (R00485, EC 3.5.1.1). Catalysed by L-asparaginase: H9L24_03970.
  3-Cyano-L-alanine => gamma-Glutamyl-beta-cyanoalanine. 3-Cyano-L-alanine + L-Glutamate <=> gamma-Glutamyl-beta-cyanoalanine + H2O (R03970, EC 2.3.2.2). Catalysed by gamma-glutamyltranspeptidase / glutathione hydrolase: H9L24_12915, ggt (H9L24_15950), ggt (H9L24_20745), ggt (H9L24_21125).
  3-Aminopropiononitrile => gamma-Glutamyl-beta-aminopropiononitrile. 3-Aminopropiononitrile + L-Glutamate <=> gamma-Glutamyl-beta-aminopropiononitrile + H2O (R03971, EC 2.3.2.2). Catalysed by gamma-glutamyltranspeptidase / glutathione hydrolase: H9L24_12915, ggt.
  Glycine <=> L-Serine. 5,10-Methylenetetrahydrofolate + Glycine + H2O <=> Tetrahydrofolate + L-Serine (R00945, EC 2.1.2.1). Catalysed by glycine hydroxymethyltransferase: H9L24_07580.

The pathway described above: Cyanoamino acid metabolism - Paenacidovorax monticola
KEGG pathway amon00460
Class: Metabolism > Metabolism of other amino acids
